Ribosome 50S subunit in Halobiforma lacisalsi AJ5

Genome GCF_000226975.2 (Euryarchaeota); 18 of 33 orthologous groups present.

- RplA, Ribosomal protein L1 (COG0081): CHINAEXTREME_RS13570 (WP_007141900.1, 210 aa)
- RplB, Ribosomal protein L2 (COG0090): CHINAEXTREME_RS13910 (WP_007141967.1, 240 aa)
- RplC, Ribosomal protein L3 (COG0087): CHINAEXTREME_RS13925 (WP_007141970.1, 339 aa)
- RplD, Ribosomal protein L4 (COG0088): CHINAEXTREME_RS13920 (WP_007141969.1, 250 aa)
- RplE, Ribosomal protein L5 (COG0094): CHINAEXTREME_RS13860 (WP_007141958.1, 178 aa)
- RplF, Ribosomal protein L6P/L9E (COG0097): CHINAEXTREME_RS13845 (WP_007141955.1, 177 aa)
- RplJ, Ribosomal protein L10 (COG0244): CHINAEXTREME_RS13565 (WP_007141899.1, 346 aa)
- RplK, Ribosomal protein L11 (COG0080): CHINAEXTREME_RS13580 (WP_007141902.1, 162 aa)
- RplM, Ribosomal protein L13 (COG0102): CHINAEXTREME_RS11255 (WP_007143646.1, 151 aa)
- RplN, Ribosomal protein L14 (COG0093): CHINAEXTREME_RS13875 (WP_006671111.1, 132 aa)
- RplO, Ribosomal protein L15 (COG0200): CHINAEXTREME_RS13815 (WP_007141949.1, 169 aa)
- RplP, Ribosomal protein L16/L10AE (COG0197): CHINAEXTREME_RS03245 (WP_007141030.1, 176 aa)
- RplR, Ribosomal protein L18 (COG0256): CHINAEXTREME_RS13830 (WP_007141952.1, 182 aa)
- RplV, Ribosomal protein L22 (COG0091): CHINAEXTREME_RS13900 (WP_007141965.1, 164 aa)
- RplW, Ribosomal protein L23 (COG0089): CHINAEXTREME_RS13915 (WP_007141968.1, 84 aa)
- RplX, Ribosomal protein L24 (COG0198): CHINAEXTREME_RS13870 (WP_007141960.1, 122 aa)
- RpmC, Ribosomal protein L29 (COG0255): CHINAEXTREME_RS13890 (WP_007141963.1, 75 aa)
- RpmD, Ribosomal protein L30/L7E (COG1841): CHINAEXTREME_RS13820 (WP_007141950.1, 155 aa)
Not found in this genome: RplI (COG0359), RplL (COG0222), RplQ (COG0203), RplS (COG0335), RplT (COG0292), RplU (COG0261), RplY (COG1825), RpmA (COG0211), RpmB (COG0227), RpmE (COG0254), RpmF (COG0333), RpmG (COG0267), RpmH (COG0230), RpmI (COG0291), RpmJ (COG0257)
